Cell cycle organisation > DNA replication > elongation > DNA polymerase delta complex > component POLD3
Brachypodium distachyon, MapMan bin assignment (PLAZA 5.0)

Identifier: 13.2.3.2.3
Parent bin: Cell cycle organisation > DNA replication > elongation > DNA polymerase delta complex

Genes assigned to this bin (1):
- LOC100831421 (protein IWS1 homolog A)
